Organism: Streptomyces scopuliridis RB72. Proteins placed by automatic annotation (unreviewed entries).

Sub-pathway: (4-hydroxyphenyl)pyruvate from prephenate (NAD(+) route)
Step 1 of 1: prephenate dehydrogenase (EC 1.3.1.12). Genes: Y717_31600 (A0A2T7T5Q3)
  prephenate + NAD(+) = 3-(4-hydroxyphenyl)pyruvate + CO2 + NADH [RHEA:13869]

Pathway: L-tyrosine biosynthesis (amino-acid biosynthesis) in Streptomyces scopuliridis RB72.
